Organism: Carex littledalei. Proteins placed by automatic annotation (unreviewed entries).

Member: prostaglandin-E synthase (EC 5.3.99.3). Genes: FCM35_KLT12293 (A0A833V4J0)
  prostaglandin H2 = prostaglandin E2 [RHEA:12893]
  prostaglandin H2 = (12S)-hydroxy-(5Z,8E,10E)-heptadecatrienoate + malonaldehyde [RHEA:48644]

Pathway: prostaglandin biosynthesis (lipid metabolism) in Carex littledalei.
